GMP biosynthesis via salvage pathway in Allobosea lupini

Class: Purine metabolism. Proteins placed by automatic annotation (unreviewed entries).

Sub-pathway: GMP from guanine
Step 1 of 1: hypoxanthine phosphoribosyltransferase (EC 2.4.2.8); xanthine phosphoribosyltransferase (EC 2.4.2.22). Genes: gpt (SAMN04515666_110166, A0A1H7XTS5)
  GMP + diphosphate = guanine + 5-phospho-alpha-D-ribose 1-diphosphate [RHEA:25424]
  IMP + diphosphate = hypoxanthine + 5-phospho-alpha-D-ribose 1-diphosphate [RHEA:17973]
  XMP + diphosphate = xanthine + 5-phospho-alpha-D-ribose 1-diphosphate [RHEA:10800]
